Pyruvate fermentation in Buttiauxella izardii

Class: Fermentation. Proteins placed by automatic annotation (unreviewed entries).

Sub-pathway: formate from pyruvate
Step 1 of 1: formate C-acetyltransferase (EC 2.3.1.54). Genes: pflB (D6029_12890, A0A3A5JPC7), pflB (D6029_11530, A0A3A5JSA5)
  formate + acetyl-CoA = pyruvate + CoA [RHEA:11844]
